Glycolysis in Paenarthrobacter nitroguajacolicus

Class: Carbohydrate degradation. Proteins placed by automatic annotation (unreviewed entries).

Sub-pathway: D-glyceraldehyde 3-phosphate and glycerone phosphate from D-glucose
Step 3 of 4: 6-phosphofructokinase (EC 2.7.1.11). Genes: pfkA (FQP90_05105, A0A558H8X2)
  beta-D-fructose 6-phosphate + ATP = beta-D-fructose 1,6-bisphosphate + ADP + H(+) [RHEA:16109]
Step 4 of 4: fructose-bisphosphate aldolase (EC 4.1.2.13). Genes: fbaA (FQP90_19550, A0A558GQX9)
  beta-D-fructose 1,6-bisphosphate = D-glyceraldehyde 3-phosphate + dihydroxyacetone phosphate [RHEA:14729]

Sub-pathway: D-glyceraldehyde 3-phosphate from glycerone phosphate
Step 1 of 1: triose-phosphate isomerase (EC 5.3.1.1). Genes: tpiA (FQP90_02860, A0A558HB24), FQP90_01315 (A0A558HCG5)
  D-glyceraldehyde 3-phosphate = dihydroxyacetone phosphate [RHEA:18585]

Sub-pathway: pyruvate from D-glyceraldehyde 3-phosphate
Step 2 of 5: phosphoglycerate kinase (EC 2.7.2.3). Genes: pgk (FQP90_02855, A0A558HB52)
  (2R)-3-phosphoglycerate + ATP = (2R)-3-phospho-glyceroyl phosphate + ADP [RHEA:14801]
Step 3 of 5: phosphoglycerate mutase (2,3-diphosphoglycerate-dependent) (EC 5.4.2.11); phosphoglycerate mutase (2,3-diphosphoglycerate-independent) (EC 5.4.2.12). Genes: gpmA (FQP90_14935, A0A558GWR4)
  (2R)-2-phosphoglycerate = (2R)-3-phosphoglycerate [RHEA:15901]
Step 4 of 5: phosphopyruvate hydratase (EC 4.2.1.11). Genes: eno (FQP90_00510, A0A558HC05)
  (2R)-2-phosphoglycerate = phosphoenolpyruvate + H2O [RHEA:10164]
Step 5 of 5: pyruvate kinase (EC 2.7.1.40). Genes: pyk (FQP90_17670, A0A558GSL7)
  pyruvate + ATP = phosphoenolpyruvate + ADP + H(+) [RHEA:18157]

Not placed at a step:
Other members. Genes: pgi (FQP90_02890, A0A558HB22)
